MapMan bin: RNA processing > organelle machinery > RNA modification > C-to-U RNA editing > PPR-type RNA editing factor activities > RNA editing factor (MEF20)
Species: Chenopodium quinoa
Database: MapMan bin assignment (MapMan store resource 546)
Identifier: 16.6.2.2.4.15
Parent bin: RNA processing > organelle machinery > RNA modification > C-to-U RNA editing > PPR-type RNA editing factor activities

Genes assigned to this bin (2):
- aur62004949-ra
- aur62001009-ra
